Valine, leucine, and isoleucine metabolism in Lachnospiraceae nov ERR1022289
Subsystem of AGORA2 Lachnospiraceae nov ERR1022289, a genome-scale metabolic model of Lachnospiraceae nov ERR1022289, version 2.01. It holds 20 reactions and 14 genes.
Reactions are grouped by the subsystem they have in other AGORA2 strains.

1. (R)-2,3-Dihydroxy-3-methylpentanoate:NADP+ oxidoreductase (23DHMPO), EC 1.1.1.86
   (R)-2,3-Dihydroxy-3-methylpentanoate + Nicotinamide adenine dinucleotide phosphate <=> (R)-3-Hydroxy-3-methyl-2-oxopentanoate + proton + Nicotinamide adenine dinucleotide phosphate - reduced  (cytoplasm)
   Genes: ERR1022289.contigs.RAST.CDS.130
   MetaNetX MNXR83171

2. (S)-2-Aceto-2-hydroxybutanoate isomerase (2AHBUTI), EC 1.1.1.86, 5.4.99.3
   (S)-2-Aceto-2-hydroxybutanoate <=> (R)-3-Hydroxy-3-methyl-2-oxopentanoate  (cytoplasm)
   Genes: ERR1022289.contigs.RAST.CDS.130
   MetaNetX MNXR76597

3. dihydroxy-acid dehydratase (2,3-dihydroxy-3-methylbutanoate) (DHAD1), EC 4.2.1.9
   (R)-2,3-Dihydroxy-3-methylbutanoate => 3-methyl-2-oxobutanoate + Water  (cytoplasm)
   Genes: ERR1022289.contigs.RAST.CDS.1037
   MetaNetX MNXR68691

4. 3-methyl-2-oxobutanoate synthase (3MOBS), EC 2.3.3.13, 4.1.3.12
   3-Carboxy-3-hydroxy-4-methylpentanoate + Coenzyme A + proton <=> 3-methyl-2-oxobutanoate + Acetyl-CoA + Water  (cytoplasm)
   Genes: ERR1022289.contigs.RAST.CDS.2819
   MetaNetX MNXR3135

5. Valine Transaminase (VALTA), EC 2.6.1.42, 2.6.1.6
   2-Oxoglutarate + L-valine <=> 3-methyl-2-oxobutanoate + L-glutamate  (cytoplasm)
   Genes: ERR1022289.contigs.RAST.CDS.1702
   KEGG R01214; MetaNetX MNXR96230

6. Isoleucine Transaminase (ILETA), EC 2.6.1.42
   2-Oxoglutarate + L-isoleucine <=> 3-methyl-2-oxopentanoate + L-glutamate  (cytoplasm)
   Genes: ERR1022289.contigs.RAST.CDS.1702
   Rhea 24804; KEGG R02199; MetaNetX MNXR96228

7. 2-oxoisovalerate dehydrogenase (acylating; 3-methyl-2-oxopentanoate) (OIVD3), EC 1.2.1.25
   3-methyl-2-oxopentanoate + Coenzyme A + Nicotinamide adenine dinucleotide => 2-methylbutanoyl-CoA(4-) + Carbon dioxide + Nicotinamide adenine dinucleotide - reduced  (cytoplasm)
   MetaNetX MNXR79602

8. Leucine Transaminase (LEUTA), EC 2.6.1.42, 2.6.1.6, 2.6.1.67
   2-Oxoglutarate + L-leucine <=> 4-methyl-2-oxopentanoate + L-glutamate  (cytoplasm)
   Genes: ERR1022289.contigs.RAST.CDS.1702
   Rhea 18324; KEGG R01090; MetaNetX MNXR96229

9. 2-oxoisovalerate dehydrogenase (acylating; 4-methyl-2-oxopentaoate) (OIVD1r), EC 1.2.1.25
   4-methyl-2-oxopentanoate + Coenzyme A + Nicotinamide adenine dinucleotide <=> Carbon dioxide + Isovaleryl-CoA + Nicotinamide adenine dinucleotide - reduced  (cytoplasm)
   MetaNetX MNXR3955

10. Dihydroxy-acid dehydratase (2,3-dihydroxy-3-methylpentanoate) (DHAD2), EC 4.2.1.9
   (R)-2,3-Dihydroxy-3-methylpentanoate => 3-methyl-2-oxopentanoate + Water  (cytoplasm)
   Genes: ERR1022289.contigs.RAST.CDS.1037
   MetaNetX MNXR79704

11. 3-isopropylmalate dehydrogenase (EC 1.1.1.85) (IPMDr)
   3-Carboxy-2-hydroxy-4-methylpentanoate + Nicotinamide adenine dinucleotide <=> 3-Carboxy-4-methyl-2-oxopentanoate + proton + Nicotinamide adenine dinucleotide - reduced  (cytoplasm)
   Genes: ERR1022289.contigs.RAST.CDS.1036
   MetaNetX MNXR3132

12. 3-isopropylmalate dehydratase (IPPMIa), EC 4.2.1.33
   3-Carboxy-2-hydroxy-4-methylpentanoate <=> 2-Isopropylmaleate + Water  (cytoplasm)
   Genes: ERR1022289.contigs.RAST.CDS.1883 or ERR1022289.contigs.RAST.CDS.1881 or ERR1022289.contigs.RAST.CDS.1884 or ERR1022289.contigs.RAST.CDS.1882 or ((ERR1022289.contigs.RAST.CDS.1883 or ERR1022289.contigs.RAST.CDS.1881) and (ERR1022289.contigs.RAST.CDS.1884 or ERR1022289.contigs.RAST.CDS.1882))
   MetaNetX MNXR3134

13. 2-isopropylmalate hydratase (IPPMIb), EC 4.2.1.33
   2-Isopropylmaleate + Water <=> 3-Carboxy-3-hydroxy-4-methylpentanoate  (cytoplasm)
   Genes: ERR1022289.contigs.RAST.CDS.1883 or ERR1022289.contigs.RAST.CDS.1881 or ERR1022289.contigs.RAST.CDS.1884 or ERR1022289.contigs.RAST.CDS.1882 or ((ERR1022289.contigs.RAST.CDS.1884 or ERR1022289.contigs.RAST.CDS.1882) and (ERR1022289.contigs.RAST.CDS.1881 or ERR1022289.contigs.RAST.CDS.1883))
   MetaNetX MNXR3133

14. ketol-acid reductoisomerase (2,3-dihydroxy-3-methylbutanoate) (KARA1), EC 1.1.1.86
   (R)-2,3-Dihydroxy-3-methylbutanoate + Nicotinamide adenine dinucleotide phosphate <=> (S)-2-Acetolactate + proton + Nicotinamide adenine dinucleotide phosphate - reduced  (cytoplasm)
   Genes: ERR1022289.contigs.RAST.CDS.130
   MetaNetX MNXR69294

15. 2-Acetolactate pyruvate-lyase (carboxylating) (ACLS_b), EC 2.2.1.6
   (S)-2-Acetolactate + Thiamine diphosphate <=> Hydroxy ethyl Thiamin diphosphate + Pyruvate  (cytoplasm)
   Genes: (ERR1022289.contigs.RAST.CDS.1101 or ERR1022289.contigs.RAST.CDS.131) and (ERR1022289.contigs.RAST.CDS.1038 or ERR1022289.contigs.RAST.CDS.1100)
   MetaNetX MNXR70454

16. (S)-2-Aceto-2-hydroxybutanoate pyruvate-lyase (carboxylating) (ACHBPL), EC 2.2.1.6
   2-Oxobutanoate + Hydroxy ethyl Thiamin diphosphate <=> (S)-2-Aceto-2-hydroxybutanoate + Thiamine diphosphate  (cytoplasm)
   Genes: (ERR1022289.contigs.RAST.CDS.1100 or ERR1022289.contigs.RAST.CDS.1038) and (ERR1022289.contigs.RAST.CDS.1101 or ERR1022289.contigs.RAST.CDS.131)
   MetaNetX MNXR79679

17. pyruvatethiamin diphosphate acetaldehydetransferase (ACLS_a), EC 2.2.1.6
   proton + Pyruvate + Thiamine diphosphate => Carbon dioxide + Hydroxy ethyl Thiamin diphosphate  (cytoplasm)
   Genes: (ERR1022289.contigs.RAST.CDS.131 or ERR1022289.contigs.RAST.CDS.1101) and (ERR1022289.contigs.RAST.CDS.1038 or ERR1022289.contigs.RAST.CDS.1100)
   MetaNetX MNXR73600

18. (S)-2-Acetolactate isomerase (ALACI), EC 5.4.99.3, 1.1.1.86
   (S)-2-Acetolactate <=> 2-Oxo-3-hydroxyisovalerate  (cytoplasm)
   Genes: ERR1022289.contigs.RAST.CDS.130
   MetaNetX MNXR74397

19. ketol-acid reductoisomerase (2,3-dihydroxy-3-methylbutanoate) (KARA3), EC 1.1.1.86
   (R)-2,3-Dihydroxy-3-methylbutanoate + Nicotinamide adenine dinucleotide phosphate <=> 2-Oxo-3-hydroxyisovalerate + proton + Nicotinamide adenine dinucleotide phosphate - reduced  (cytoplasm)
   Genes: ERR1022289.contigs.RAST.CDS.130
   MetaNetX MNXR74267

20. methylmalonate-semialdehyde dehydrogenase (propanol) (MMSAD2), EC 1.2.1.27
   Coenzyme A + Nicotinamide adenine dinucleotide + Propanal => proton + Nicotinamide adenine dinucleotide - reduced + Propanoyl-CoA  (cytoplasm)
   Genes: ERR1022289.contigs.RAST.CDS.3047
   MetaNetX MNXR3606

Genes: ERR1022289.contigs.RAST.CDS.130, ERR1022289.contigs.RAST.CDS.2819, ERR1022289.contigs.RAST.CDS.1100, ERR1022289.contigs.RAST.CDS.1038, ERR1022289.contigs.RAST.CDS.1101, ERR1022289.contigs.RAST.CDS.131, ERR1022289.contigs.RAST.CDS.1037, ERR1022289.contigs.RAST.CDS.1702, ERR1022289.contigs.RAST.CDS.1036, ERR1022289.contigs.RAST.CDS.1883, ERR1022289.contigs.RAST.CDS.1881, ERR1022289.contigs.RAST.CDS.1884, ERR1022289.contigs.RAST.CDS.1882, ERR1022289.contigs.RAST.CDS.3047